MapMan bin: Protein homeostasis > ubiquitin-proteasome system > ubiquitin-fold protein conjugation > Cullin-based ubiquitylation complexes > CUL4-DDB1 E3 ubiquitin ligase complexes > substrate adaptor activities > COP1-SPA substrate adaptor subcomplex > component COP1
Species: Amborella trichopoda
Database: MapMan bin assignment (PLAZA 5.0)
Identifier: 19.2.2.8.3.4.4.1
Parent bin: Protein homeostasis > ubiquitin-proteasome system > ubiquitin-fold protein conjugation > Cullin-based ubiquitylation complexes > CUL4-DDB1 E3 ubiquitin ligase complexes > substrate adaptor activities > COP1-SPA substrate adaptor subcomplex

Genes assigned to this bin (1):
- ATR1128G039
